EMBL GEMs Donghicola eburneus DSM 29127: Pyrimidine catabolism
Organism: Donghicola eburneus DSM 29127
3 reactions and 3 genes.
The model file names no subsystems; reactions are grouped by the subsystem or pathway that their identifiers have in BiGG, VMH, KEGG or MetaCyc, so a group may be only a fragment of its pathway.

1. Dihydropyrimidinase (5,6-dihydrouracil), EC 3.5.2.2
   5,6-dihydrouracil + H2O → H+ + N-Carbamoyl-beta-alanine  (cytosol)

2. B-ureidopropionase, EC 3.5.1.6
   2 H+ + H2O + N-Carbamoyl-beta-alanine → Beta-Alanine + CO2 + Ammonium  (cytosol)
   Genes: WP_072706036.1

3. Dihydrouracil dehydrogenase (NADP), EC 1.3.1.2
   5,6-dihydrouracil + NADP+ ⇌ H+ + NADPH + Uracil  (cytosol)
   Genes: WP_072706037.1 or WP_083595564.1